F511_06333 targets
Dorcoceras hygrometricum, PlantRegMap

Method: promoter scan with the factor's binding motif, no further support

Genes with the motif in their promoter (735):
F511_21570, F511_00006, F511_26440, F511_07867, F511_07092, F511_27057, F511_27688, F511_32495, F511_12499, F511_32785, F511_09072, F511_09011, F511_34834, F511_00092, F511_40290, F511_29135, F511_32333, F511_09034, F511_30161, F511_03696, F511_00246, F511_08396, F511_22735, F511_09957, F511_06381,
F511_08330, F511_43253, F511_13671, F511_24189, F511_13543, F511_06050, F511_26394, F511_38648, F511_37393, F511_33774, F511_25696, F511_03058, F511_17928, F511_06066, F511_05475, F511_27539, F511_34773, F511_09427, F511_19403, F511_42764, F511_27276, F511_17665, F511_16677, F511_03354, F511_37586,
F511_35212, F511_39775, F511_02622, F511_27921, F511_04767, F511_29018, F511_15625, F511_20719, F511_02539, F511_10074, F511_11201, F511_06743, F511_06124, F511_16823, F511_23329, F511_43691, F511_15065, F511_33112, F511_13529, F511_11000, F511_36129, F511_05374, F511_08864, F511_00857, F511_16866,
F511_33741, F511_27609, F511_23429, F511_03654, F511_05462, F511_20287, F511_27967, F511_12776, F511_40163, F511_18884, F511_09344, F511_45312, F511_08834, F511_04217, F511_13712, F511_21656, F511_17385, F511_36355, F511_27857, F511_15134, F511_13941, F511_32803, F511_26950, F511_20032, F511_01863,
F511_24886, F511_39282, F511_28817, F511_39175, F511_13164, F511_11364, F511_00141, F511_28003, F511_38766, F511_41764, F511_01540, F511_15328, F511_32432, F511_37480, F511_06271, F511_38686, F511_25937, F511_42406, F511_40531, F511_20103, F511_41901, F511_13060, F511_07404, F511_19471, F511_08812,
F511_41265, F511_02679, F511_21095, F511_39784, F511_08462, F511_28483, F511_32773, F511_00980, F511_30876, F511_35223, F511_25841, F511_07377, F511_03798, F511_22747, F511_03145, F511_19909, F511_11270, F511_39018, F511_04087, F511_06364, F511_10441, F511_18648, F511_12254, F511_03699, F511_36706,
F511_16339, F511_39395, F511_17624, F511_17328, F511_07141, F511_20601, F511_14833, F511_25528, F511_34332, F511_18660, F511_16582, F511_00770, F511_04619, F511_00572, F511_21078, F511_21893, F511_16354, F511_37322, F511_24156, F511_15581, F511_22427, F511_41080, F511_34511, F511_25386, F511_11170,
F511_10173, F511_40724, F511_21482, F511_41826, F511_01857, F511_41698, F511_32446, F511_43090, F511_22567, F511_31264, F511_12637, F511_29870, F511_22701, F511_13523, F511_21311, F511_01703, F511_07045, F511_18702, F511_35244, F511_18184, F511_26481, F511_07761, F511_12316, F511_22026, F511_27138,
F511_36712, F511_38689, F511_09886, F511_31061, F511_37280, F511_43242, F511_09805, F511_10949, F511_04373, F511_22023, F511_04765, F511_12893, F511_38376, F511_33683, F511_02195, F511_27844, F511_01129, F511_14304, F511_13912, F511_11494, F511_06199, F511_32530, F511_29852, F511_19668, F511_00208,
F511_16362, F511_08256, F511_06593, F511_05930, F511_11684, F511_42507, F511_01509, F511_13400, F511_16344, F511_05097, F511_24171, F511_36192, F511_24242, F511_05359, F511_27071, F511_08803, F511_35090, F511_04795, F511_44816, F511_00276, F511_12527, F511_05005, F511_30800, F511_20687, F511_09439,
F511_00306, F511_37605, F511_17510, F511_21129, F511_08886, F511_40612, F511_18767, F511_29269, F511_11111, F511_36008, F511_36456, F511_28650, F511_36300, F511_07580, F511_25654, F511_18256, F511_03025, F511_09238, F511_19549, F511_14906, F511_31508, F511_09322, F511_05233, F511_01341, F511_05573,
F511_43533, F511_31502, F511_15089, F511_09657, F511_41029, F511_28608, F511_10085, F511_39766, F511_17536, F511_32092, F511_22661, F511_00953, F511_28174, F511_08476, F511_18986, F511_31913, F511_20846, F511_22573, F511_36454, F511_45742, F511_27105, F511_19982, F511_18452, F511_16020, F511_40419,
F511_17429, F511_00122, F511_05923, F511_47008, F511_28786, F511_26570, F511_27590, F511_13348, F511_44060, F511_31724, F511_37458, F511_33635, F511_28177, F511_19370, F511_27937, F511_02700, F511_01235, F511_12394, F511_09000, F511_18160, F511_06497, F511_11955, F511_14781, F511_23330, F511_20936,
F511_18180, F511_10490, F511_18111, F511_21690, F511_34206, F511_23710, F511_26519, F511_39149, F511_03276, F511_28910, F511_06396, F511_34724, F511_27976, F511_08966, F511_23893, F511_05687, F511_37202, F511_25060, F511_37922, F511_08346, F511_09524, F511_41556, F511_37865, F511_01036, F511_35314,
F511_39093, F511_05202, F511_07114, F511_43845, F511_24794, F511_19560, F511_00059, F511_24295, F511_44039, F511_01543, F511_35234, F511_34811, F511_14675, F511_10481, F511_32939, F511_23669, F511_10988, F511_16338, F511_19815, F511_23117, F511_34510, F511_09060, F511_29909, F511_19252, F511_03363,
F511_07955, F511_12013, F511_05357, F511_03592, F511_17198, F511_18901, F511_19258, F511_01656, F511_01147, F511_20562, F511_04655, F511_17533, F511_02896, F511_01476, F511_11028, F511_43589, F511_10959, F511_37950, F511_17719, F511_17481, F511_08629, F511_07407, F511_10180, F511_20850, F511_22579,
F511_22848, F511_12228, F511_11563, F511_27203, F511_35652, F511_17302, F511_24617, F511_00349, F511_02902, F511_23047, F511_10301, F511_11340, F511_34300, F511_12783, F511_01296, F511_28541, F511_34392, F511_00684, F511_05345, F511_34156, F511_12200, F511_09309, F511_15120, F511_16712, F511_06004,
F511_03399, F511_14329, F511_02309, F511_35383, F511_35759, F511_22975, F511_35569, F511_11404, F511_26445, F511_37128, F511_23527, F511_16907, F511_08400, F511_07488, F511_34935, F511_17314, F511_00784, F511_01185, F511_34949, F511_13588, F511_35406, F511_12312, F511_40314, F511_00392, F511_09482,
F511_15803, F511_21577, F511_24202, F511_22086, F511_30469, F511_13447, F511_34716, F511_10025, F511_39393, F511_25912, F511_01642, F511_10439, F511_40389, F511_07559, F511_09074, F511_02623, F511_13803, F511_17809, F511_18873, F511_11379, F511_13454, F511_19242, F511_19141, F511_13920, F511_00991,
F511_18016, F511_10698, F511_00284, F511_35030, F511_00578, F511_22710, F511_04794, F511_00132, F511_37201, F511_12753, F511_00674, F511_06527, F511_08619, F511_11377, F511_28542, F511_21767, F511_43751, F511_11006, F511_36423, F511_09227, F511_20376, F511_39570, F511_22912, F511_40998, F511_43404,
F511_22585, F511_10103, F511_11448, F511_16241, F511_01910, F511_00787, F511_21928, F511_10786, F511_31580, F511_34328, F511_12586, F511_27295, F511_04529, F511_00871, F511_01497, F511_35687, F511_44075, F511_04505, F511_16443, F511_13646, F511_12830, F511_35516, F511_07568, F511_10356, F511_11766,
F511_38854, F511_14758, F511_06506, F511_13119, F511_17921, F511_01234, F511_06696, F511_16676, F511_24192, F511_40193, F511_14176, F511_22516, F511_21708, F511_13585, F511_26249, F511_17457, F511_01792, F511_09791, F511_14174, F511_41168, F511_12972, F511_41957, F511_44351, F511_21804, F511_25651,
F511_23806, F511_07339, F511_00802, F511_44339, F511_04863, F511_27619, F511_10112, F511_39782, F511_39156, F511_06741, F511_06033, F511_09037, F511_15988, F511_18159, F511_18189, F511_01522, F511_40776, F511_35614, F511_36974, F511_19593, F511_00248, F511_00783, F511_00675, F511_34839, F511_44165,
F511_34902, F511_28841, F511_21631, F511_04925, F511_31841, F511_28549, F511_10145, F511_09264, F511_21310, F511_37705, F511_11205, F511_25084, F511_22553, F511_42011, F511_00414, F511_40853, F511_38367, F511_00995, F511_03273, F511_17499, F511_11338, F511_00062, F511_26021, F511_34788, F511_38181,
F511_04717, F511_32562, F511_04546, F511_18656, F511_41176, F511_03425, F511_21555, F511_32995, F511_08885, F511_08331, F511_42580, F511_16748, F511_40509, F511_14291, F511_11531, F511_26156, F511_44955, F511_32225, F511_22864, F511_20854, F511_00124, F511_33576, F511_36800, F511_38683, F511_35253,
F511_00781, F511_45151, F511_31162, F511_24558, F511_01538, F511_24635, F511_33960, F511_28980, F511_16030, F511_07792, F511_13811, F511_11954, F511_24663, F511_23577, F511_32389, F511_21805, F511_09739, F511_25885, F511_11449, F511_30786, F511_42560, F511_11317, F511_19058, F511_38862, F511_22732,
F511_11003, F511_05548, F511_22673, F511_46244, F511_46656, F511_44970, F511_02048, F511_31221, F511_34425, F511_19016, F511_40395, F511_12348, F511_04682, F511_08741, F511_40721, F511_36496, F511_02693, F511_06827, F511_20001, F511_00568, F511_25144, F511_17284, F511_12327, F511_01878, F511_40352,
F511_02274, F511_09316, F511_31159, F511_37391, F511_07084, F511_38984, F511_27681, F511_10811, F511_47600, F511_05944, F511_32479, F511_10073, F511_07997, F511_03658, F511_30286, F511_35396, F511_10982, F511_42185, F511_44757, F511_40847, F511_26282, F511_45555, F511_19955, F511_32463, F511_18541,
F511_18433, F511_41144, F511_01207, F511_40530, F511_23159, F511_39118, F511_03790, F511_21074, F511_28492, F511_35211, F511_00470, F511_22599, F511_42226, F511_09489, F511_13532, F511_22051, F511_07414, F511_27440, F511_13265, F511_15834, F511_01312, F511_09165, F511_13693, F511_11614, F511_10902,
F511_01295, F511_43181, F511_13246, F511_01952, F511_36038, F511_00696, F511_31026, F511_30130, F511_00119, F511_12492
